AGORA2 Providencia alcalifaciens Dmel2: Butanoate metabolism
Organism: Providencia alcalifaciens Dmel2
4 reactions and 6 genes.
Reactions are grouped by the subsystem they have in other AGORA2 strains.

1. (S)-3-Hydroxybutanoyl-coa[c] 3-epimerase, EC 5.1.2.3
   (S)-3-hydroxybutanoyl-CoA(4-) ⇌ (R)-3-hydroxybutanoyl-CoA(4-)  (cytoplasm)
   Genes: OO9_RS17505 or OO9_RS02565 or OO9_RS17505 or OO9_RS02565

2. acyl-CoA dehydrogenase (butanoyl-CoA), EC 1.3.8.1
   crotonoyl-CoA(4-) + proton + Nicotinamide adenine dinucleotide - reduced ⇌ Butanoyl-CoA + Nicotinamide adenine dinucleotide  (cytoplasm)
   Genes: OO9_RS14135 or OO9_RS12270 or WP_006662883.1

3. acyl-CoA dehydrogenase (hexanoyl-CoA), EC 1.3.8.1
   proton + trans-Hex-2-enoyl-CoA + Nicotinamide adenine dinucleotide - reduced ⇌ Hexanoyl-CoA (n-C6:0CoA) + Nicotinamide adenine dinucleotide  (cytoplasm)
   Genes: OO9_RS14135 or OO9_RS12270

4. malate decarboxylating oxidoreductase (decarboxylating), EC 1.1.1.83
   D-Malate + Nicotinamide adenine dinucleotide → Carbon dioxide + Nicotinamide adenine dinucleotide - reduced + Pyruvate  (cytoplasm)
   Genes: OO9_RS13755 and OO9_RS13755

Genes: OO9_RS17505, OO9_RS02565, OO9_RS14135, OO9_RS12270, WP_006662883.1, OO9_RS13755